MapMan bin: Lipid metabolism > fatty acid metabolism > acetyl-CoA generation > plastidial pyruvate dehydrogenase complex > dihydrolipoamide dehydrogenase component E3
Species: Lotus japonicus
Database: MapMan bin assignment (MapMan store resource 543)
Identifier: 5.1.2.2.3
Parent bin: Lipid metabolism > fatty acid metabolism > acetyl-CoA generation > plastidial pyruvate dehydrogenase complex

Genes assigned to this bin (1):
- lotjagi4g1v0335200
